A KEGG organism pathway
Organism: Glycomyces sp. TRM65418 (Prokaryotes > Bacteria > Actinomycetota > Glycomyces)
The steps and any description are KEGG's general ones. This genome's genes are matched to them by orthology.

Reaction sequence 1
(1) beta-D-Glucose 6-phosphate => D-Glucono-1,5-lactone 6-phosphate. beta-D-Glucose 6-phosphate + NADP+ <=> D-Glucono-1,5-lactone 6-phosphate + NADPH + H+ (R02736, EC 1.1.1.363, 1.1.1.49). Catalysed by glucose-6-phosphate 1-dehydrogenase: zwf (K3N28_14700). Alternatively: beta-D-Glucose 6-phosphate + NAD+ <=> D-Glucono-1,5-lactone 6-phosphate + NADH + H+ (R10907, EC 1.1.1.363). Catalysed by glucose-6-phosphate 1-dehydrogenase: zwf.
(2) D-Glucono-1,5-lactone 6-phosphate => 6-Phospho-D-gluconate. D-Glucono-1,5-lactone 6-phosphate + H2O <=> 6-Phospho-D-gluconate (R02035, EC 3.1.1.31). Catalysed by 6-phosphogluconolactonase: pgl (K3N28_14690); 6-phosphogluconolactonase: K3N28_08725.
(3) 6-Phospho-D-gluconate => D-Ribulose 5-phosphate. 6-Phospho-D-gluconate + NADP+ <=> D-Ribulose 5-phosphate + CO2 + NADPH + H+ (R01528, EC 1.1.1.44). Catalysed by 6-phosphogluconate dehydrogenase: gnd (K3N28_13730), gndA (K3N28_17090). Alternatively: 6-Phospho-D-gluconate + NAD+ <=> D-Ribulose 5-phosphate + CO2 + NADH + H+ (R10221, EC 1.1.1.343). Catalysed by 6-phosphogluconate dehydrogenase: gnd, gndA.
(4) D-Ribulose 5-phosphate <=> D-Xylulose 5-phosphate (R01529, EC 5.1.3.1). Catalysed by ribulose-phosphate 3-epimerase: rpe (K3N28_15160).
(5) From the product of step 3: D-Ribulose 5-phosphate <=> D-Ribose 5-phosphate. D-Ribose 5-phosphate <=> D-Ribulose 5-phosphate (R01056, EC 5.3.1.6). Catalysed by ribose 5-phosphate isomerase B: K3N28_03560.
(6) D-Ribose 5-phosphate + D-Xylulose 5-phosphate <=> Sedoheptulose 7-phosphate + D-Glyceraldehyde 3-phosphate. Sedoheptulose 7-phosphate + D-Glyceraldehyde 3-phosphate <=> D-Ribose 5-phosphate + D-Xylulose 5-phosphate (R01641, EC 2.2.1.1). Catalysed by transketolase: K3N28_03035, K3N28_10280, K3N28_10285, K3N28_14440, tkt (K3N28_14715).
(7) Sedoheptulose 7-phosphate + D-Glyceraldehyde 3-phosphate <=> D-Erythrose 4-phosphate + D-Fructose 6-phosphate (R08575, EC 2.2.1.2). Catalysed by transaldolase: tal (K3N28_14710).
(8) D-Erythrose 4-phosphate + D-Xylulose 5-phosphate <=> D-Fructose 6-phosphate + D-Glyceraldehyde 3-phosphate. D-Fructose 6-phosphate + D-Glyceraldehyde 3-phosphate <=> D-Erythrose 4-phosphate + D-Xylulose 5-phosphate (R01067, EC 2.2.1.1). Catalysed by transketolase: K3N28_03035, K3N28_10280, K3N28_10285, K3N28_14440, tkt.
(9) D-Fructose 6-phosphate <=> alpha-D-Glucose 6-phosphate. alpha-D-Glucose 6-phosphate <=> D-Fructose 6-phosphate (R13199, EC 5.3.1.9). Catalysed by glucose-6-phosphate isomerase: K3N28_14705.
(10) alpha-D-Glucose 6-phosphate <=> beta-D-Glucose 6-phosphate (R02739, EC 5.3.1.9). Catalysed by glucose-6-phosphate isomerase: K3N28_14705.

Reaction sequence 2 (genes listed for only part of it)
(1) D-Ribulose 5-phosphate + Formaldehyde <=> D-arabino-Hex-3-ulose 6-phosphate. Reaction R05338. No gene is listed for this step.
(2) D-arabino-Hex-3-ulose 6-phosphate <=> D-Fructose 6-phosphate. Reaction R05339. No gene is listed for this step.
(3) D-Fructose 6-phosphate => D-Fructose 1,6-bisphosphate. ATP + D-Fructose 6-phosphate <=> ADP + D-Fructose 1,6-bisphosphate (R00756, EC 2.7.1.11). Catalysed by ATP-dependent phosphofructokinase / diphosphate-dependent phosphofructokinase: K3N28_03285.
(4) D-Fructose 1,6-bisphosphate <=> D-Glyceraldehyde 3-phosphate. D-Fructose 1,6-bisphosphate <=> Glycerone phosphate + D-Glyceraldehyde 3-phosphate (R01068, EC 4.1.2.13). Catalysed by fructose-bisphosphate aldolase, class II: fbaA (K3N28_16125).

Further reactions
* 2-Dehydro-3-deoxy-6-phospho-D-gluconate <=> D-Glyceraldehyde 3-phosphate + Pyruvate (R05605, EC 4.1.2.14). Catalysed by 2-dehydro-3-deoxyphosphogluconate aldolase / (4S)-4-hydroxy-2-oxoglutarate aldolase: K3N28_08595.
* D-Ribose 5-phosphate <=> 5-Phospho-alpha-D-ribose 1-diphosphate. ATP + D-Ribose 5-phosphate <=> AMP + 5-Phospho-alpha-D-ribose 1-diphosphate (R01049, EC 2.7.6.1). Catalysed by ribose-phosphate pyrophosphokinase: K3N28_18155.
* 2-Dehydro-3-deoxy-D-gluconate => 2-Dehydro-3-deoxy-6-phospho-D-gluconate. ATP + 2-Dehydro-3-deoxy-D-gluconate <=> ADP + 2-Dehydro-3-deoxy-6-phospho-D-gluconate (R01541, EC 2.7.1.45). Catalysed by 2-dehydro-3-deoxygluconokinase: K3N28_08600.
* D-Xylulose 5-phosphate => D-Glyceraldehyde 3-phosphate. D-Xylulose 5-phosphate + Orthophosphate <=> Acetyl phosphate + D-Glyceraldehyde 3-phosphate + H2O (R01621, EC 4.1.2.9). Catalysed by xylulose-5-phosphate/fructose-6-phosphate phosphoketolase: K3N28_02170.
* D-Fructose 6-phosphate <=> D-Fructose 1,6-bisphosphate. Diphosphate + D-Fructose 6-phosphate <=> Orthophosphate + D-Fructose 1,6-bisphosphate (R00764, EC 2.7.1.90). Catalysed by ATP-dependent phosphofructokinase / diphosphate-dependent phosphofructokinase: K3N28_03285.
* alpha-D-Glucose 6-phosphate <=> beta-D-Fructose 6-phosphate (R02740, EC 5.3.1.9). Catalysed by glucose-6-phosphate isomerase: K3N28_14705.
* D-Gluconic acid => 6-Phospho-D-gluconate. ATP + D-Gluconic acid <=> ADP + 6-Phospho-D-gluconate (R01737, EC 2.7.1.12). Catalysed by gluconokinase: K3N28_01955.
* D-Glucono-1,5-lactone => D-Gluconic acid. D-Glucono-1,5-lactone + H2O <=> D-Gluconic acid (R01519, EC 3.1.1.17). Catalysed by gluconolactonase: K3N28_19645.
* D-Ribose <=> D-Ribose 5-phosphate. ATP + D-Ribose <=> ADP + D-Ribose 5-phosphate (R01051, EC 2.7.1.15). Catalysed by ribokinase: K3N28_09940.
* 2-Deoxy-D-ribose 5-phosphate <=> D-Glyceraldehyde 3-phosphate. 2-Deoxy-D-ribose 5-phosphate <=> D-Glyceraldehyde 3-phosphate + Acetaldehyde (R01066, EC 4.1.2.4). Catalysed by deoxyribose-phosphate aldolase: deoC (K3N28_06500).
* Deoxyribose <=> 2-Deoxy-D-ribose 5-phosphate. 2-Deoxy-D-ribose 5-phosphate + ADP <=> Deoxyribose + ATP (R02750, EC 2.7.1.15). Catalysed by ribokinase: K3N28_09940.

Other genes on the map
* K3N28_10140: glucose 1-dehydrogenase [K22969; EC 1.1.1.47]

This pathway is Pentose phosphate pathway - Glycomyces sp. TRM65418.
KEGG pathway gly00030
Class: Metabolism > Carbohydrate metabolism

The pentose phosphate pathway is a process of glucose turnover that produces NADPH as reducing equivalents and pentoses as essential parts of nucleotides. There are two different phases in the pathway. One is irreversible oxidative phase in which glucose-6P is converted to ribulose-5P by oxidative decarboxylation, and NADPH is generated. The other is reversible non-oxidative phase in which phosphorylated sugars are interconverted to generate xylulose-5P, ribulose-5P, and ribose-5P. Phosphoribosyl pyrophosphate (PRPP) formed from ribose-5P is an activated compound used in the biosynthesis of histidine and purine/pyrimidine nucleotides. This pathway map also shows the Entner-Doudoroff pathway where 6-P-gluconate is dehydrated and then cleaved into pyruvate and glyceraldehyde-3P.

Modules complete in this genome
* Pentose phosphate pathway (Pentose phosphate cycle) (M00004)
* PRPP biosynthesis, ribose-5P => PRPP (M00005)
* Pentose phosphate pathway, oxidative phase, glucose-6P => ribulose-5P (M00006)
* Pentose phosphate pathway, non-oxidative phase, fructose-6P => ribose-5P (M00007)
